Photosynthesis > photophosphorylation > photosystem II > assembly > assembly factor (LPA1)
Spirodela polyrhiza, MapMan bin assignment (MapMan store resource 545)

Identifier: 1.1.1.3.1
Parent bin: Photosynthesis > photophosphorylation > photosystem II > assembly

Genes assigned to this bin (1):
- spipo3g0037200
